Urea degradation in Obba rivulosa

Class: Nitrogen metabolism. Proteins placed by automatic annotation (unreviewed entries).

Sub-pathway: CO(2) and NH(3) from urea (urease route)
Step 1 of 1: urease (EC 3.5.1.5). Genes: OBBRIDRAFT_788322 (A0A8E2DT39)
  urea + 2 H2O + H(+) = hydrogencarbonate + 2 NH4(+) [RHEA:20557]
